A KEGG organism pathway
Organism: Mycovorax composti (Prokaryotes > Bacteria > Bacteroidota > Mycovorax)
Projected from a reference pathway through KEGG orthologs, so not all of it need apply to this organism.
Only part of this genome's gene assignments is listed here.

Genes
rpoA (PIECOFPK_00793): (GenBank) DNA-directed RNA polymerase subunit alpha [K03040; EC 2.7.7.6]
rpoB (PIECOFPK_01100): (GenBank) DNA-directed RNA polymerase subunit beta [K03043; EC 2.7.7.6]
rpoC (PIECOFPK_01101): (GenBank) DNA-directed RNA polymerase subunit beta' [K03046; EC 2.7.7.6]

This pathway is RNA polymerase - Mycovorax composti.
KEGG pathway cbam03020
Class: Genetic Information Processing > Transcription
